A KEGG organism pathway
Organism: Parabacteroides merdae (Prokaryotes > Bacteria > Bacteroidota > Parabacteroides)
The steps and any description are KEGG's general ones. This genome's genes are matched to them by orthology.

[Reactions]
  Ammonia => L-Glutamine. ATP + L-Glutamate + Ammonia <=> ADP + Orthophosphate + L-Glutamine (R00253, EC 6.3.1.2). Catalysed by glutamine synthetase: glnA_1 (INE87_00348), glnA_2 (INE87_01937), glnA_3 (INE87_03568).
  L-Glutamate <=> Ammonia. L-Glutamate + NADP+ + H2O <=> 2-Oxoglutarate + Ammonia + NADPH + H+ (R00248, EC 1.4.1.13, 1.4.1.4). Catalysed by glutamate dehydrogenase (NADP+): gdhB (INE87_03537), gdhA (INE87_03547); glutamate synthase (NADPH) large chain: gltB (INE87_00359); glutamate synthase (NADPH) small chain: gltD_1 (INE87_00358), gltD_2 (INE87_02036).
  L-Glutamine => L-Glutamate. 2 L-Glutamate + NADP+ <=> L-Glutamine + 2-Oxoglutarate + NADPH + H+ (R00114, EC 1.4.1.13). Catalysed by glutamate synthase (NADPH) large chain: gltB; glutamate synthase (NADPH) small chain: gltD_1, gltD_2.
  CO2 => HCO3-. HCO3- + H+ <=> CO2 + H2O (R10092, EC 4.2.1.1). Catalysed by carbonic anhydrase: mtcA1 (INE87_01034).
  2-Nitropropane => Nitrite. Ethylnitronate + Oxygen + Reduced FMN <=> Acetaldehyde + Nitrite + FMN + H2O (R00025, EC 1.13.12.16). Catalysed by nitronate monooxygenase: INE87_03039.

The pathway described above: Nitrogen metabolism - Parabacteroides merdae
KEGG pathway pmer00910
Class: Metabolism > Energy metabolism
